One subsystem of EMBL GEMs Dethiobacter alkaliphilus AHT 1, a genome-scale metabolic model of Dethiobacter alkaliphilus AHT 1: 4 reactions and 12 genes.
The model file names no subsystems; reactions are grouped by the subsystem or pathway that their identifiers have in BiGG, VMH, KEGG or MetaCyc, so a group may be only a fragment of its pathway.

- CO2 + CoA + H+ + Ferredoxin (reduced form 4:2) + Methylcorrinoid iron sulfur protein => Acetyl-CoA + H2O + Ferredoxin (oxidized form 4:2) + Corrinoid Iron sulfur protein in the cytosol. CODH/Acetyl-CoA synthase (Wood-Ljundahl), encoded by WP_008515606.1 and WP_008515607.1 and WP_008515609.1 and WP_008515611.1 and WP_008515612.1 and WP_008515614.1 and WP_008515655.1 and WP_008516403.1.
- 5-Methyltetrahydrofolate + Corrinoid Iron sulfur protein <=> 5,6,7,8-Tetrahydrofolate + Methylcorrinoid iron sulfur protein in the cytosol. Methyltetrahydrofolate:corrinoid/iron-sulfur protein methyltransferase (MeTr), encoded by WP_008515604.1.
- H+ + 5,10-Methylenetetrahydrofolate + 2 NADH + Ferredoxin (oxidized form 4:2) <=> 5-Methyltetrahydrofolate + 2 NAD+ + Ferredoxin (reduced form 4:2) in the cytosol. 5,10-methylenetetrahydrofolate reductase (Ferredoxin) Electron bifurcating, encoded by WP_008515599.1 and WP_008515601.1.
- CO2 + H+ + Ferredoxin (reduced form 4:2) => Formate + Ferredoxin (oxidized form 4:2) in the cytosol. Formate Dehydrogenase(Ferredoxin dependent), encoded by WP_083798713.1.

Subsystem: Wood Ljungadhl Pathway